Pathway: Xylene degradation - Halobellus limi
KEGG pathway hlm00622
Organism: Halobellus limi (Prokaryotes > Archaea > Methanobacteriota > Halobellus)
Genes are placed on KEGG's reference pathway by orthology. The organism may not use every step.
Class: Metabolism > Xenobiotics biodegradation and metabolism

[Reactions]
* 4-Methylbenzyl alcohol => p-Tolualdehyde. 4-Methylbenzyl alcohol + NAD+ <=> p-Tolualdehyde + NADH + H+ (R05282, EC 1.1.1.90). Catalysed by aryl-alcohol dehydrogenase: DV707_15445.
* 2-Methylbenzyl alcohol => 2-Methylbenzaldehyde. 2-Methylbenzyl alcohol + NAD+ <=> 2-Methylbenzaldehyde + NADH + H+ (R05348, EC 1.1.1.90). Catalysed by aryl-alcohol dehydrogenase: DV707_15445.
* 3-Methylbenzyl alcohol => 3-Methylbenzaldehyde. 3-Methylbenzyl alcohol + NAD+ <=> 3-Methylbenzaldehyde + NADH + H+ (R05347, EC 1.1.1.90). Catalysed by aryl-alcohol dehydrogenase: DV707_15445.
* 2-Hydroxy-2,4-pentadienoate => 4-Hydroxy-2-oxopentanoate. 2-Hydroxy-2,4-pentadienoate + H2O <=> 4-Hydroxy-2-oxopentanoate (R02601, EC 4.2.1.80). Catalysed by 2-keto-4-pentenoate hydratase: DV707_09465, DV707_09490.
* 4-Hydroxy-2-oxopentanoate => Pyruvate + Acetaldehyde. Acetaldehyde + Pyruvate <=> 4-Hydroxy-2-oxopentanoate (R00750, EC 4.1.3.39). Catalysed by 4-hydroxy 2-oxovalerate aldolase: dmpG (DV707_09475).
* Acetaldehyde <=> Acetyl-CoA. Acetaldehyde + CoA + NAD+ <=> Acetyl-CoA + NADH + H+ (R00228, EC 1.2.1.10). Catalysed by acetaldehyde dehydrogenase: DV707_09480.
* 4-Methylcatechol => 2-Hydroxy-5-methyl-cis,cis-muconic semialdehyde. 4-Methylcatechol + Oxygen <=> 2-Hydroxy-5-methyl-cis,cis-muconic semialdehyde (R05295, EC 1.13.11.2). Catalysed by catechol 2,3-dioxygenase: DV707_14845.
* 2,3-Dihydroxytoluene => 2-Hydroxy-6-keto-2,4-heptadienoate. 2,3-Dihydroxytoluene + Oxygen <=> 2-Hydroxy-6-keto-2,4-heptadienoate (R04089, EC 1.13.11.2). Catalysed by catechol 2,3-dioxygenase: DV707_14845.
